Organism: Suttonella indologenes. Proteins placed by automatic annotation (unreviewed entries).

Sub-pathway: (S)-lactate from pyruvate
Step 1 of 1: L-lactate dehydrogenase (EC 1.1.1.27). Genes: ldh (NCTC10717_00274, A0A380MK33)
  (S)-lactate + NAD(+) = pyruvate + NADH + H(+) [RHEA:23444]

Pathway: pyruvate fermentation to lactate (fermentation) in Suttonella indologenes.
